# Cell cycle organisation > DNA replication > elongation > DNA-tracking platform > PCNA sliding clamp loader complex > component RFC2

Organism: Spirodela polyrhiza
Source: MapMan bin assignment (PLAZA 5.0)

Genes assigned to this bin (1):
- Spipo17G0016800

Identifier: 13.2.3.4.2.2
Parent bin: Cell cycle organisation > DNA replication > elongation > DNA-tracking platform > PCNA sliding clamp loader complex
